Vitamin B2 metabolism in Veillonella montpellierensis DNF00314
Subsystem of AGORA2 Veillonella montpellierensis DNF00314, a genome-scale metabolic model of Veillonella montpellierensis DNF00314, version 2.01. It holds 11 reactions and 8 genes.

reaction | equation | compartment | EC | gene rule | PMID
3,4-Dihydroxy-2-butanone-4-phosphate synthase | D-ribulose 5-phosphate(2-) → 3,4-dihydroxy-2-butanone 4-phosphate + Formate + H+ | cytosol | 4.1.99.12 | HMPREF0872_RS00100 and HMPREF0872_RS00100 | -
riboflavin synthase | 4-(1-D-Ribitylamino)-5-aminouracil + 3,4-dihydroxy-2-butanone 4-phosphate → 6,7-Dimethyl-8-(1-D-ribityl)lumazine + 2 H2O + phosphate | cytosol | 2.5.1.9 | HMPREF0872_RS00095 | -
riboflavin synthase | 2 6,7-Dimethyl-8-(1-D-ribityl)lumazine → 4-(1-D-Ribitylamino)-5-aminouracil + Riboflavin | cytosol | 2.5.1.9 | HMPREF0872_RS00105 | -
Riboflavin Kinase | ATP + Riboflavin → ADP + FMN + H+ | cytosol | 2.7.1.26 | HMPREF0872_RS01185 and HMPREF0872_RS01185 | -
FMN Adenylyltransferase | ATP + FMN + H+ → FAD + Diphosphate | cytosol | 2.7.7.2 | HMPREF0872_RS01185 and HMPREF0872_RS01185 | -
Ferroxidase | 4 Fe2+ + 4 H+ + O2 → 4 Fe3+ + 2 H2O | cytosol | 1.16.3.1 | HMPREF0872_RS03970 | -
GTP cyclohydrolase II | GTP + 3 H2O → 2,5-Diamino-6-hydroxy-4-(5-phosphoribosylamino)-pyrimidine + Formate + 2 H+ + Diphosphate | cytosol | 3.5.4.25 | HMPREF0872_RS00100 | -
diaminohydroxyphosphoribosylaminopyrimidine deaminase | 2,5-Diamino-6-hydroxy-4-(5-phosphoribosylamino)-pyrimidine + H2O + H+ → 5-Amino-6-(5-phosphoribosylamino)uracil + Ammonium | cytosol | 3.5.4.26 | HMPREF0872_RS00110 and HMPREF0872_RS00110 | -
5-amino-6-(5-phosphoribosylamino)uracil reductase | 5-Amino-6-(5-phosphoribosylamino)uracil + H+ + NADPH → 5-Amino-6-(5-phosphoribitylamino)uracil + NADP+ | cytosol | 1.1.1.193 | HMPREF0872_RS00110 | -
GTP diphosphokinase | ATP + GTP → AMP + Guanosine 3-diphosphate 5-triphosphate + H+ | cytosol | 2.7.6.5 | HMPREF0872_RS03130 | -
5-Nucleotidase (dTMP) | H2O + NMN → phosphate + N-Ribosylnicotinamide | cytosol | 3.1.3.35, 3.1.3.5, 3.1.3.89 | HMPREF0872_RS02125 | -

Genes: HMPREF0872_RS00110, HMPREF0872_RS00100, HMPREF0872_RS03970, HMPREF0872_RS01185, HMPREF0872_RS03130, HMPREF0872_RS02125, HMPREF0872_RS00095, HMPREF0872_RS00105